One subsystem of Gut microbiome atlas model msp_0678, a genome-scale metabolic model of unclassified Ruminococcaceae (metagenomic species pangenome msp_0678): 10 reactions.
The model file names no subsystems; reactions are grouped by the subsystem or pathway that their identifiers have in BiGG, VMH, KEGG or MetaCyc, so a group may be only a fragment of its pathway.

- NADH + H+ + D-Glyceraldehyde → NAD + Glycerol in the cytosol. Glycerol:NAD+ oxidoreductase (EC 1.1.1.1, 1.1.1.2, 1.1.1.21, 1.1.1.72), no gene assigned.
- ATP + Glycerol → ADP + Glycerol-3-phosphate in the cytosol. ATP:glycerol 3-phosphotransferase (EC 2.7.1.30), no gene assigned.
- Glycerol-3-phosphate + Acyl-CoA → CoA + 1-Acyl-sn-glycerol 3-phosphate in the cytosol. acyl-CoA:sn-glycerol-3-phosphate 1-O-acyltransferase (EC 2.3.1.15), no gene assigned.
- 1-Acyl-sn-glycerol 3-phosphate + Acyl-CoA → CoA + 1,2-diacyl-sn-glycerol 3-phosphate in the cytosol. 1-acylglycerol-3-phosphate O-acyltransferase (EC 2.3.1.51), no gene assigned.
- NADPH + H+ + D-Glyceraldehyde → NADP + Glycerol in the cytosol. Glycerol:NADP+ oxidoreductase (EC 1.1.1.1, 1.1.1.2, 1.1.1.21, 1.1.1.72), no gene assigned.
- H2O + Glyceride → Carboxylic acid + H+ + Glycerol in the cytosol. Glycerol-ester acylhydrolase (EC 3.1.1.23, 3.1.1.79), no gene assigned.
- ATP + 1,2-Diacyl-sn-glycerol → ADP + 1,2-diacyl-sn-glycerol 3-phosphate in the cytosol. ATP:1,2-diacylglycerol 3-phosphotransferase (EC 2.7.1.107), no gene assigned.
- UDP-glucose + 1,2-Diacyl-sn-glycerol ⇌ UDP + Glcbeta1->3acyl2Gro in the cytosol. UDPglucose:1,2-diacylglycerol 3-D-glucosyltransferase (EC 2.4.1.157), no gene assigned.
- UDP-glucose + Glcbeta1->3acyl2Gro ⇌ UDP + Diglucosyl-diacylglycerol in the cytosol. Diglucosyl diacylglycerol synthase (EC 2.4.1.-), no gene assigned.
- H2O + DGDG → Galactose + MGDG in the cytosol. Digalactosyl-diacylglycerol galactohydrolase (EC 3.2.1.22), no gene assigned.

Subsystem: Glycerolipid metabolism